Cofactor and Prosthetic Group Biosynthesis in Desulfotomaculum ruminis DSM 2154
Subsystem of EMBL GEMs Desulfotomaculum ruminis DSM 2154, a genome-scale metabolic model of Desulfotomaculum ruminis DSM 2154. It holds 111 reactions and 94 genes.
The model file names no subsystems; reactions are grouped by the subsystem or pathway that their identifiers have in BiGG, VMH, KEGG or MetaCyc, so a group may be only a fragment of its pathway.

1. 4-aminobenzoate synthase, EC 4.1.3.38
   4-amino-4-deoxychorismate -> 4-Aminobenzoate + H+ + Pyruvate  (cytosol)
   Genes: WP_013843110.1

2. Dihydropteroate synthase, EC 2.5.1.15
   4-Aminobenzoate + 6-hydroxymethyl-dihydropterin pyrophosphate -> Dihydropteroate + Diphosphate  (cytosol)
   Genes: WP_013840307.1

3. Dihydrofolate synthase, EC 6.3.2.17
   ATP + Dihydropteroate + L-Glutamate -> ADP + 7,8-Dihydrofolate + H+ + Phosphate  (cytosol)
   Genes: WP_013841061.1

4. Dihydrofolate reductase, EC 1.5.1.3
   7,8-Dihydrofolate + H+ + NADPH <-> NADP+ + 5,6,7,8-Tetrahydrofolate  (cytosol)

5. 1-deoxy-D-xylulose 5-phosphate synthase, EC 2.2.1.7
   Glyceraldehyde 3-phosphate + H+ + Pyruvate -> CO2 + 1-deoxy-D-xylulose 5-phosphate  (cytosol)
   Genes: WP_013843031.1

6. 1-deoxy-D-xylulose reductoisomerase, EC 1.1.1.267
   1-deoxy-D-xylulose 5-phosphate + H+ + NADPH -> 2-C-methyl-D-erythritol 4-phosphate + NADP+  (cytosol)
   Genes: WP_013841903.1

7. 2-C-methyl-D-erythritol 4-phosphate cytidylyltransferase, EC 2.7.7.60
   2-C-methyl-D-erythritol 4-phosphate + CTP + H+ -> 4-(cytidine 5'-diphospho)-2-C-methyl-D-erythritol + Diphosphate  (cytosol)
   Genes: WP_013840343.1

8. 4-(cytidine 5'-diphospho)-2-C-methyl-D-erythritol kinase, EC 2.7.1.148
   4-(cytidine 5'-diphospho)-2-C-methyl-D-erythritol + ATP -> 2-phospho-4-(cytidine 5'-diphospho)-2-C-methyl-D-erythritol + ADP + H+  (cytosol)
   Genes: WP_013840244.1

9. 2-C-methyl-D-erythritol 2,4-cyclodiphosphate synthase, EC 4.6.1.12
   2-phospho-4-(cytidine 5'-diphospho)-2-C-methyl-D-erythritol -> 2-C-methyl-D-erythritol 2,4-cyclodiphosphate + CMP  (cytosol)
   Genes: WP_013840344.1

10. 2C-methyl-D-erythritol 2,4 cyclodiphosphate dehydratase
   2-C-methyl-D-erythritol 2,4-cyclodiphosphate + NADH -> 1-hydroxy-2-methyl-2-(E)-butenyl 4-diphosphate + H2O + NAD+  (cytosol)
   Genes: WP_013841905.1 or WP_013842405.1

11. 1-hydroxy-2-methyl-2-(E)-butenyl 4-diphosphate reductase (dmpp), EC 1.17.1.2
   H+ + 1-hydroxy-2-methyl-2-(E)-butenyl 4-diphosphate + NADH -> Dimethylallyl diphosphate + H2O + NAD+  (cytosol)
   Genes: WP_013842915.1

12. Dimethylallyltranstransferase, EC 2.5.1.1
   Dimethylallyl diphosphate + Isopentenyl diphosphate -> Geranyl diphosphate + Diphosphate  (cytosol)
   Genes: WP_013843033.1

13. Geranyltranstransferase, EC 2.5.1.10
   Geranyl diphosphate + Isopentenyl diphosphate -> Farnesyl diphosphate + Diphosphate  (cytosol)
   Genes: WP_013842577.1 or WP_013843033.1

14. Octaprenyl pyrophosphate synthase, EC 2.5.1.90
   Farnesyl diphosphate + 5 Isopentenyl diphosphate -> All-trans-Octaprenyl diphosphate + 5 Diphosphate  (cytosol)
   Genes: WP_013841590.1

15. 1,4-dihydroxy-2-naphthoate octaprenyltransferase
   1,4-Dihydroxy-2-naphthoate + All-trans-Octaprenyl diphosphate -> 2-Demethylmenaquinone 8 + CO2 + H+ + Diphosphate  (cytosol)
   Genes: WP_013840473.1

16. 1,4-dihydroxy-2-naphthoate octaprenyltransferase, EC 2.5.1.74
   1,4-Dihydroxy-2-naphthoate + H+ + All-trans-Octaprenyl diphosphate -> 2-Demethylmenaquinol 8 + CO2 + Diphosphate  (cytosol)
   Genes: WP_013840473.1

17. S-adenosylmethione:2-demthylmenaquinole methyltransferase (menaquinone 8), EC 2.1.1.163
   2-Demethylmenaquinol 8 + S-Adenosyl-L-methionine -> S-Adenosyl-L-homocysteine + H+ + Menaquinol 8  (cytosol)
   Genes: WP_013842794.1

18. Hydroxybenzoate octaprenyltransferase, EC 2.5.1.39
   4-Hydroxybenzoate + All-trans-Octaprenyl diphosphate -> 3-Octaprenyl-4-hydroxybenzoate + Diphosphate  (cytosol)

19. Octaprenyl-hydroxybenzoate decarboxylase, EC 4.1.1.98
   3-Octaprenyl-4-hydroxybenzoate + H+ -> 2-Octaprenylphenol + CO2  (cytosol)
   Genes: WP_013841202.1 or WP_041275674.1 or (WP_013841202.1 and WP_041275674.1)

20. 2-Octaprenylphenol hydroxylase
   2-Octaprenylphenol + 0.5 O2 -> 2-Octaprenyl-6-hydroxyphenol  (cytosol)
   Genes: WP_041275429.1

21. Undecaprenyl diphosphate synthase, EC 2.5.1, 2.5.1.31, 2.5.1.
   Farnesyl diphosphate + 8 Isopentenyl diphosphate -> 8 Diphosphate + Undecaprenyl diphosphate  (cytosol)
   Genes: WP_013841900.1 or WP_013842577.1

22. Isopentenyl-diphosphate D-isomerase, EC 5.3.3.2
   Isopentenyl diphosphate <-> Dimethylallyl diphosphate  (cytosol)
   Genes: WP_013843369.1

23. 1-hydroxy-2-methyl-2-(E)-butenyl 4-diphosphate reductase (ipdp), EC 1.17.1.2
   H+ + 1-hydroxy-2-methyl-2-(E)-butenyl 4-diphosphate + NADH -> H2O + Isopentenyl diphosphate + NAD+  (cytosol)
   Genes: WP_013842915.1

24. Thiazole phosphate synthesis
   ATP + L-Cysteine + 1-deoxy-D-xylulose 5-phosphate + L-Tyrosine -> 4-Methyl-5-(2-phosphoethyl)-thiazole + L-Alanine + AMP + CO2 + H+ + H2O + Diphosphate + 4-Hydroxy-benzyl alcohol  (cytosol)
   Genes: WP_013840217.1 or WP_013841667.1 or WP_041275510.1

25. Thiamine-phosphate diphosphorylase, EC 2.5.1.3
   2-Methyl-4-amino-5-hydroxymethylpyrimidine diphosphate + 4-Methyl-5-(2-phosphoethyl)-thiazole + H+ -> Diphosphate + Thiamin monophosphate  (cytosol)
   Genes: WP_013840214.1 or WP_041275251.1

26. Thiamine-phosphate kinase, EC 2.7.4.16
   ATP + Thiamin monophosphate -> ADP + Thiamine diphosphate  (cytosol)

27. Thiazole phosphate synthesis
   ATP + Dehydroglycine + 1-deoxy-D-xylulose 5-phosphate + H+ + IscS with bound sulfur + NADPH -> 4-Methyl-5-(2-phosphoethyl)-thiazole + AMP + CO2 + 2 H2O + IscS sulfur acceptor protein + NADP+ + Diphosphate  (cytosol)

28. ISC Cysteine desulfuration
   L-Cysteine + IscS sulfur acceptor protein -> L-Alanine + IscS with bound sulfur  (cytosol)
   Genes: WP_013843131.1

29. ISC [2Fe-2S] regeneration
   [2Fe-1S] desulfurated iron-sulfur cluster + IscS with bound sulfur + IscU scaffold protein -> 4 H+ + IscS sulfur acceptor protein + IscU with bound [2Fe-2S] cluster  (cytosol)
   Genes: WP_013843130.1 and WP_013843131.1

30. ISC [2Fe-2S] Synthesis II
   FADH2 + 2 Fe2+ + 2 IscS with bound sulfur + IscU with bound [2Fe-2S] cluster -> FAD + 6 H+ + 2 IscS sulfur acceptor protein + IscU with two bound [2Fe-2S] clusters  (cytosol)
   Genes: WP_013843130.1 and WP_013843131.1

31. ISC [4Fe-4S] Reduction
   FADH2 + 2 H+ + IscU with two bound [2Fe-2S] clusters -> FAD + IscU with bound [4Fe-4S] cluster  (cytosol)
   Genes: WP_013843130.1 or (WP_013843130.1 and WP_013843131.1)

32. ISC [4Fe-4S] Transfer
   4 H+ + IscU with bound [4Fe-4S] cluster -> [4Fe-4S] iron-sulfur cluster + IscU scaffold protein  (cytosol)
   Genes: WP_013843130.1 and WP_013843131.1

33. Lipoate synthase
   [4Fe-4S] iron-sulfur cluster + 2 S-Adenosyl-L-methionine + H+ + NAD+ + Octanoate (protein bound) -> [2Fe-2S] iron-sulfur cluster + 2 5'-Deoxyadenosine + 2 Fe2+ + Lipoate (protein bound) + 2 L-Methionine + NADH  (cytosol)

34. Biotin synthase
   [2Fe-2S] iron-sulfur cluster + S-Adenosyl-L-methionine + Dethiobiotin -> [2Fe-1S] desulfurated iron-sulfur cluster + Biotin + 5'-Deoxyadenosine + H+ + L-Methionine  (cytosol)
   Genes: WP_013840319.1 or WP_013842200.1

35. Biotin synthase, EC 2.8.1.6
   Dethiobiotin + 2 Sulfur <-> Biotin + Hydrogen sulfide  (cytosol)
   Genes: WP_013841666.1

36. 5'-deoxyadenosine nuclosidase
   5'-Deoxyadenosine + H2O -> 5'-deoxyribose + Adenine  (cytosol)

37. Ferrochelatase, EC 4.99.1.1
   Fe2+ + Protoporphyrin -> 2 H+ + Protoheme  (cytosol)

38. Sirohydrochlorin ferrochelatase, EC 4.99.1.4
   Fe2+ + Sirohydrochlorin -> 3 H+ + Siroheme  (cytosol)
   Genes: WP_013841651.1

39. ISC [2Fe-2S] Transfer
   4 H+ + IscU with bound [2Fe-2S] cluster -> [2Fe-2S] iron-sulfur cluster + IscU scaffold protein  (cytosol)
   Genes: WP_013843130.1 and WP_013843131.1

40. MoaD sulfuration (nadh, assumed)
   IscS with bound sulfur + MoaD Protein with bound AMP + NADH -> AMP + IscS sulfur acceptor protein + MoaD Protein with thiocarboxylate + NAD+  (cytosol)
   Genes: WP_013841431.1 and WP_013843131.1

41. Molybdopterin synthase
   Cyclic pyranopterin monophosphate + Cu2+ + 2 MoaD Protein with thiocarboxylate -> 5 H+ + 2 MoaD Protein with carboxylate + Molybdopterin  (cytosol)
   Genes: WP_013841431.1 and WP_013841436.1

42. Molybdopterin synthase sulfurylase
   ATP + H+ + MoaD Protein with carboxylate -> MoaD Protein with bound AMP + Diphosphate  (cytosol)
   Genes: WP_041275837.1

43. Molybdopterin adenylyltransferase, EC 2.7.7.75
   ATP + H+ + Molybdopterin -> Adenylated molybdopterin + Diphosphate  (cytosol)
   Genes: WP_041275565.1

44. Bis-molybdenum cofactor synthase
   Molybdenum cofactor + Adenylated molybdopterin -> AMP + Bis-molybdenum cofactor + Cu2+  (cytosol)
   Genes: WP_013840485.1 or WP_013840809.1

45. Bis-molybdopterin guanine dinucleotide synthase (single GDP)
   Bis-molybdenum cofactor + GTP + H+ -> Bis-molybdopterin mono-guanine dinucleotide + Diphosphate  (cytosol)
   Genes: WP_013840486.1 or WP_013842977.1

46. Bis-molybdopterin guanine dinucleotide synthase
   Bis-molybdopterin mono-guanine dinucleotide + GTP + H+ -> Bis-molybdopterin guanine dinucleotide + Diphosphate  (cytosol)
   Genes: WP_013840486.1 or WP_013842977.1

47. Molybdenum cofactor synthase
   2 H+ + Molybdate + Adenylated molybdopterin -> AMP + Cu2+ + H2O + Molybdenum cofactor  (cytosol)
   Genes: WP_013840485.1 or WP_013840809.1

48. 4-amino-2-methyl-5-phosphomethylpyrimidine synthetase
   5-amino-1-(5-phospho-D-ribosyl)imidazole + H2O + NAD+ -> 4-Amino-2-methyl-5-phosphomethylpyrimidine + 2 Formate + 3 H+ + NADH  (cytosol)
   Genes: WP_013840215.1

49. Phosphomethylpyrimidine kinase, EC 2.7.4.7
   4-Amino-2-methyl-5-phosphomethylpyrimidine + ATP -> 2-Methyl-4-amino-5-hydroxymethylpyrimidine diphosphate + ADP  (cytosol)
   Genes: WP_013840214.1

50. Aspartate 1-decarboxylase, EC 4.1.1.15
   L-Aspartate + H+ -> Beta-Alanine + CO2  (cytosol)
   Genes: WP_013840315.1

51. Pantothenate synthase, EC 6.3.2.1
   Beta-Alanine + ATP + (R)-Pantoate -> AMP + H+ + (R)-Pantothenate + Diphosphate  (cytosol)
   Genes: WP_013840314.1

52. Pantothenate kinase, EC 2.7.1.33
   ATP + (R)-Pantothenate -> D-4'-Phosphopantothenate + ADP + H+  (cytosol)
   Genes: WP_013840325.1

53. Phosphopantothenate-cysteine ligase, EC 6.3.2.5
   D-4'-Phosphopantothenate + CTP + L-Cysteine -> N-((R)-4-Phosphopantothenoyl)-L-cysteine + CMP + H+ + Diphosphate  (cytosol)
   Genes: WP_041275746.1

54. Phosphopantothenoylcysteine decarboxylase, EC 4.1.1.36
   N-((R)-4-Phosphopantothenoyl)-L-cysteine + H+ -> CO2 + Pantetheine 4'-phosphate  (cytosol)
   Genes: WP_041275746.1

55. Pantetheine-phosphate adenylyltransferase, EC 2.7.7.3
   ATP + H+ + Pantetheine 4'-phosphate -> Dephospho-CoA + Diphosphate  (cytosol)
   Genes: WP_013841748.1

56. Dephospho-CoA kinase, EC 2.7.1.24
   ATP + Dephospho-CoA -> ADP + CoA + H+  (cytosol)
   Genes: WP_013842489.1 or WP_049786787.1

57. L-aspartate oxidase
   L-Aspartate + Ubiquinone-8 -> H+ + Iminoaspartate + Ubiquinol-8  (cytosol)
   Genes: WP_013840317.1

58. Quinolinate synthase, EC 2.5.1.72
   Dihydroxyacetone phosphate + Iminoaspartate -> 2 H2O + Phosphate + Quinolinate  (cytosol)
   Genes: WP_013840316.1

59. Nicotinate-nucleotide diphosphorylase (carboxylating), EC 2.4.2.19
   2 H+ + 5-Phospho-alpha-D-ribose 1-diphosphate + Quinolinate -> CO2 + Nicotinate D-ribonucleotide + Diphosphate  (cytosol)
   Genes: WP_013840318.1

60. L-aspartate oxidase
   L-Aspartate + Menaquinone 8 -> H+ + Iminoaspartate + Menaquinol 8  (cytosol)
   Genes: WP_013840317.1

61. L-aspartate oxidase, EC 1.5.99
   L-Aspartate + Fumarate -> H+ + Iminoaspartate + Succinate  (cytosol)
   Genes: WP_013840317.1

62. L-aspartate oxidase, EC 1.4.3.16
   L-Aspartate + O2 -> H+ + Hydrogen peroxide + Iminoaspartate  (cytosol)
   Genes: WP_013840317.1

63. Biotin synthase (ala-L producing)
   L-Cysteine + Dethiobiotin -> L-Alanine + Biotin + 2 H+  (cytosol)
   Genes: WP_013842200.1

64. Biotin synthase, EC 2.8.1.6
   S-Adenosyl-L-methionine + Dethiobiotin + Sulfur -> Biotin + 5'-Deoxyadenosine + H+ + L-Methionine  (cytosol)
   Genes: WP_013840319.1 or WP_013842200.1

65. Cyclic pyranopterin monophosphate synthase, EC 4.1.99.18
   GTP + H2O -> Cyclic pyranopterin monophosphate + Diphosphate  (cytosol)
   Genes: (WP_013840589.1 and WP_013841435.1) or (WP_013841434.1 and WP_013841435.1)

66. 3,4-Dihydroxy-2-butanone-4-phosphate synthase, EC 4.1.99.12
   D-Ribulose 5-phosphate -> 3,4-dihydroxy-2-butanone 4-phosphate + Formate + H+  (cytosol)
   Genes: WP_013841736.1 or WP_013842712.1

67. Riboflavin synthase, EC 2.5.1.78
   4-(1-D-Ribitylamino)-5-aminouracil + 3,4-dihydroxy-2-butanone 4-phosphate -> 6,7-Dimethyl-8-(1-D-ribityl)lumazine + 2 H2O + Phosphate  (cytosol)
   Genes: WP_013841737.1 or (WP_013841737.1 and WP_081461995.1)

68. Riboflavin synthase, EC 2.5.1.9
   2 6,7-Dimethyl-8-(1-D-ribityl)lumazine -> 4-(1-D-Ribitylamino)-5-aminouracil + Riboflavin  (cytosol)
   Genes: WP_081461995.1 or (WP_013841737.1 and WP_081461995.1)

69. Riboflavin kinase, EC 2.7.1.26
   ATP + Riboflavin -> ADP + FMN + H+  (cytosol)
   Genes: WP_013841925.1

70. FMN adenylyltransferase, EC 2.7.7.2
   ATP + FMN + H+ -> FAD + Diphosphate  (cytosol)
   Genes: WP_013841925.1

71. FMN reductase, EC 1.5.1.42
   FMN + H+ + NADH -> Reduced FMN + NAD+  (cytosol)
   Genes: WP_013841529.1 or WP_013843210.1

72. FMN reductase, EC 1.5.1.39
   FMN + H+ + NADPH -> Reduced FMN + NADP+  (cytosol)
   Genes: WP_013843210.1

73. Erythrose 4-phosphate dehydrogenase, EC 1.2.1.72
   D-Erythrose 4-phosphate + H2O + NAD+ <-> 4-Phospho-D-erythronate + 2 H+ + NADH  (cytosol)
   Genes: WP_013843547.1

74. Erythronate 4-phosphate (4per) dehydrogenase, EC 1.1.1.290
   4-Phospho-D-erythronate + NAD+ <-> H+ + NADH + 2-Oxo-3-hydroxy-4-phosphobutanoate  (cytosol)

75. O-Phospho-4-hydroxy-L-threonine:2-oxoglutarate aminotransferase, EC 2.6.1.52
   L-Glutamate + 2-Oxo-3-hydroxy-4-phosphobutanoate <-> 2-Oxoglutarate + O-Phospho-4-hydroxy-L-threonine  (cytosol)

76. 4-Hydroxy-L-threonine synthase, EC 4.2.3.1
   H2O + O-Phospho-4-hydroxy-L-threonine -> 4-Hydroxy-L-threonine + Phosphate  (cytosol)
   Genes: WP_013842623.1

77. 4-Hydroxy-L-threonine kinase, EC 2.7.1
   4-Hydroxy-L-threonine + ATP -> ADP + H+ + O-Phospho-4-hydroxy-L-threonine  (cytosol)

78. GTP cyclohydrolase I, EC 3.5.4.16
   GTP + H2O -> 2-Amino-4-hydroxy-6-(erythro-1,2,3-trihydroxypropyl)dihydropteridine triphosphate + Formate + H+  (cytosol)
   Genes: WP_013842224.1

79. Dihydroneopterin triphosphate pyrophosphatase, EC 3.6.1.67
   2-Amino-4-hydroxy-6-(erythro-1,2,3-trihydroxypropyl)dihydropteridine triphosphate + H2O -> Dihydroneopterin monophosphate + H+ + Diphosphate  (cytosol)
   Genes: WP_013840306.1 or WP_013840412.1 or WP_013841246.1 or WP_013842194.1

80. Dihydroneopterin monophosphate dephosphorylase, EC 3.6.1.-
   Dihydroneopterin monophosphate + H2O -> Dihydroneopterin + Phosphate  (cytosol)
   Genes: WP_013840306.1 or WP_013840412.1 or WP_013842123.1 or WP_013842194.1 or WP_013842554.1

81. Dihydroneopterin aldolase reversible, EC 4.1.2.25
   Dihydroneopterin <-> 6-hydroxymethyl dihydropterin + Glycolaldehyde  (cytosol)
   Genes: WP_013840308.1 or WP_013843657.1

82. 6-hydroxymethyl-dihydropterin pyrophosphokinase, EC 2.7.6.3
   6-hydroxymethyl dihydropterin + ATP -> 6-hydroxymethyl-dihydropterin pyrophosphate + AMP + H+  (cytosol)
   Genes: WP_013840309.1

83. GTP cyclohydrolase II (25drapp), EC 3.5.4.25
   GTP + 3 H2O -> 2,5-Diamino-6-(ribosylamino)-4-(3H)-pyrimidinone 5'-phosphate + Formate + 2 H+ + Diphosphate  (cytosol)
   Genes: WP_013841736.1

84. Diaminohydroxyphosphoribosylaminopryrimidine deaminase (25drapp), EC 3.5.4.26
   2,5-Diamino-6-(ribosylamino)-4-(3H)-pyrimidinone 5'-phosphate + H+ + H2O -> 5-Amino-6-(5'-phosphoribosylamino)uracil + Ammonium  (cytosol)
   Genes: WP_041275354.1

85. 5-amino-6-(5-phosphoribosylamino)uracil reductase, EC 1.1.1.193
   5-Amino-6-(5'-phosphoribosylamino)uracil + H+ + NADPH -> 5-Amino-6-(5'-phosphoribitylamino)uracil + NADP+  (cytosol)
   Genes: WP_041275354.1

86. Pyrimidine phosphatase, EC 3.1.3.-
   5-Amino-6-(5'-phosphoribitylamino)uracil + H2O -> 4-(1-D-Ribitylamino)-5-aminouracil + Phosphate  (cytosol)

87. GTP diphosphokinase, EC 2.7.6.5
   ATP + GTP -> AMP + Guanosine 3'-diphosphate 5'-triphosphate + H+  (cytosol)
   Genes: WP_013843222.1

88. Guanosine 3'-diphosphate 5'-triphosphate 3'-diphosphatase, EC 3.1.7.2
   Guanosine 3'-diphosphate 5'-triphosphate + H2O -> GTP + Diphosphate  (cytosol)

89. Hydroxymethylpyrimidine kinase (ATP), EC 2.7.1.49
   4-Amino-5-hydroxymethyl-2-methylpyrimidine + ATP -> 4-Amino-2-methyl-5-phosphomethylpyrimidine + ADP + H+  (cytosol)
   Genes: WP_013840214.1

90. 3-methyl-2-oxobutanoate hydroxymethyltransferase, EC 2.1.2.11
   3-Methyl-2-oxobutanoate + H2O + 5,10-Methylenetetrahydrofolate -> 2-Dehydropantoate + 5,6,7,8-Tetrahydrofolate  (cytosol)
   Genes: WP_013840313.1

91. 2-dehydropantoate 2-reductase, EC 1.1.1.169
   2-Dehydropantoate + H+ + NADPH -> NADP+ + (R)-Pantoate  (cytosol)
   Genes: WP_013840431.1

92. NAD diphosphatase, EC 3.6.1.9
   H2O + NAD+ -> AMP + 2 H+ + NMN  (cytosol)
   Genes: WP_013841345.1

93. Nicotinamide-nucleotide adenylyltransferase, EC 2.7.7.18
   ATP + H+ + NMN -> NAD+ + Diphosphate  (cytosol)
   Genes: WP_013841099.1

94. NAD kinase, EC 2.7.1.23
   ATP + NAD+ -> ADP + H+ + NADP+  (cytosol)
   Genes: WP_013843028.1

95. NAD synthase (nh3), EC 6.3.1.5
   ATP + Deamino-NAD+ + Ammonium -> AMP + H+ + NAD+ + Diphosphate  (cytosol)
   Genes: WP_013842388.1 or WP_013842565.1

96. Octanoate non-lipoylated apo domain ligase
   ATP + H+ + Octanoate (n-C8:0) -> AMP + Octanoate (protein bound) + Diphosphate  (cytosol)
   Genes: WP_013843218.1

97. Ribosylnicotinamide kinase, EC 2.7.1.22
   ATP + N Ribosylnicotinamide C11H15N2O5 -> ADP + H+ + NMN  (cytosol)

98. Tyrosine lyase, EC 4.1.99.19
   S-Adenosyl-L-methionine + NADPH + L-Tyrosine -> P-Cresol + 5'-Deoxyadenosine + Dehydroglycine + H+ + L-Methionine + NADP+  (cytosol)
   Genes: WP_041275510.1

99. D-alanine transaminase
   D-Alanine + Pyridoxal 5'-phosphate -> Pyridoxamine 5'-phosphate + Pyruvate  (cytosol)

100. Pyridoxamine 5'-phosphate oxidase, EC 1.4.3.5
   H2O + O2 + Pyridoxamine 5'-phosphate -> Hydrogen peroxide + Ammonium + Pyridoxal 5'-phosphate  (cytosol)
   Genes: WP_013840822.1

101. Coproporphyrinogen oxidase (O2 required), EC 1.3.3.3
   Coproporphyrinogen III + 2 H+ + O2 -> 2 CO2 + 2 H2O + Protoporphyrinogen IX  (cytosol)
   Genes: WP_013840502.1 or WP_013840807.1 or WP_013841179.1

102. Protoporphyrinogen oxidase (aerobic), EC 1.3.3.4
   1.5 O2 + Protoporphyrinogen IX -> 3 H2O + Protoporphyrin  (cytosol)
   Genes: WP_013843650.1

103. Glutamate-1-semialdehyde aminotransferase, EC 5.4.3.8
   L-Glutamate 1-semialdehyde <-> 5-Amino-4-oxopentanoate  (cytosol)
   Genes: WP_013841660.1

104. Porphobilinogen synthase, EC 4.2.1.24
   2 5-Amino-4-oxopentanoate -> H+ + 2 H2O + Porphobilinogen  (cytosol)
   Genes: WP_013841656.1

105. Hydroxymethylbilane synthase, EC 4.3.1.8
   H2O + 4 Porphobilinogen -> Hydroxymethylbilane + 4 Ammonium  (cytosol)
   Genes: WP_013841653.1

106. Uroporphyrinogen-III synthase, EC 4.2.1.75
   Hydroxymethylbilane -> H2O + Uroporphyrinogen III  (cytosol)
   Genes: WP_013841654.1

107. Uroporphyrinogen methyltransferase, EC 2.1.1.107
   2 S-Adenosyl-L-methionine + Uroporphyrinogen III -> 2 S-Adenosyl-L-homocysteine + Dihydrosirohydrochlorin + H+  (cytosol)
   Genes: WP_013841654.1

108. Sirohydrochlorin dehydrogenase (NAD), EC 1.3.1.76
   Dihydrosirohydrochlorin + NAD+ -> H+ + NADH + Sirohydrochlorin  (cytosol)
   Genes: WP_013841651.1

109. Uroporphyrinogen decarboxylase (uroporphyrinogen III), EC 4.1.1.37
   4 H+ + Uroporphyrinogen III -> 4 CO2 + Coproporphyrinogen III  (cytosol)

110. Glutamyl-tRNA reductase, EC 1.2.1.70
   L-Glutamyl-tRNA(Glu) + H+ + NADPH -> L-Glutamate 1-semialdehyde + NADP+ + TRNA (Glu)  (cytosol)
   Genes: WP_013841652.1

111. Glutamyl-tRNA synthetase, EC 6.1.1.24
   ATP + L-Glutamate + TRNA (Glu) -> AMP + L-Glutamyl-tRNA(Glu) + Diphosphate  (cytosol)
   Genes: WP_013840347.1